Cell wall organisation > callose > callose synthase
Lactuca sativa, MapMan bin assignment (PLAZA 5.0)

Identifier: 21.7.1
Parent bin: Cell wall organisation > callose

Genes assigned to this bin (19):
Lsat_1_v5_gn_2_101300, Lsat_1_v5_gn_3_34861, Lsat_1_v5_gn_3_37300, Lsat_1_v5_gn_3_37501, Lsat_1_v5_gn_8_135100, Lsat_1_v5_gn_3_35101, Lsat_1_v5_gn_1_87300, Lsat_1_v5_gn_4_27061, Lsat_1_v5_gn_4_79080, Lsat_1_v5_gn_7_87000, Lsat_1_v5_gn_3_37581, Lsat_1_v5_gn_7_35921, Lsat_1_v5_gn_7_21320, Lsat_1_v5_gn_3_105340, Lsat_1_v5_gn_7_61201, Lsat_1_v5_gn_8_116700, Lsat_1_v5_gn_5_126020, Lsat_1_v5_gn_1_68521, Lsat_1_v5_gn_3_35021
